# Photosynthesis > photorespiration > hydroxypyruvate reductase activities

Organism: Lolium perenne
Source: MapMan bin assignment (PLAZA 5.0)

Photosynthesis > photorespiration > hydroxypyruvate reductase activities > peroxisomal hydroxypyruvate reductase (HPR1) (1):
- V3.Lp_chr6_0G9408

Photosynthesis > photorespiration > hydroxypyruvate reductase activities > non-peroxisomal hydroxypyruvate reductase (HPR) (7):
- V3.Lp_chr2_0G12664
- V3.Lp_chr2_0G1800
- V3.Lp_chr2_0G1812
- V3.Lp_chr2_0G1820
- V3.Lp_chr2_0G1822
- V3.Lp_chr2_0G1858
- V3.Lp_chr3_0G6708

Identifier: 1.3.6
Parent bin: Photosynthesis > photorespiration
Child terms with annotated genes: Photosynthesis > photorespiration > hydroxypyruvate reductase activities > peroxisomal hydroxypyruvate reductase (HPR1) (1); Photosynthesis > photorespiration > hydroxypyruvate reductase activities > non-peroxisomal hydroxypyruvate reductase (HPR) (7)
